Threonine biosynthesis in Epidermidibacterium keratini EPI-7

Genome GCF_009834025.1 (Actinomycetota); 2 of 3 orthologous groups present.

- ThrB, Homoserine kinase (COG0083; EC 2.7.1.39): EK0264_RS16290 (WP_159546827.1, 325 aa)
  L-homoserine + ATP = O-phospho-L-homoserine + ADP + H(+)
- ThrC, Threonine synthase (COG0498; EC 4.2.3.1): EK0264_RS16285 (WP_159546826.1, 353 aa)
  O-phospho-L-homoserine + H2O = L-threonine + phosphate
Not found in this genome: SrkA (COG2334)
